EMBL GEMs Mobilicoccus pelagius NBRC 104925: Purine and Pyrimidine Biosynthesis
Organism: Mobilicoccus pelagius NBRC 104925
20 reactions and 21 genes.
The model file names no subsystems; reactions are grouped by the subsystem or pathway that their identifiers have in BiGG, VMH, KEGG or MetaCyc, so a group may be only a fragment of its pathway.

1. Adenylosuccinate synthase (ADSS), EC 6.3.4.4
   L-Aspartate + GTP + IMP → N6-(1,2-Dicarboxyethyl)-AMP + GDP + 2 H+ + Phosphate  (cytosol)
   Genes: WP_009483220.1

2. Adenylsuccinate lyase (ADSL1r), EC 4.3.2.2
   N6-(1,2-Dicarboxyethyl)-AMP ⇌ AMP + Fumarate  (cytosol)
   Genes: WP_009483688.1

3. Adenylosuccinate lyase (ADSL2r), EC 4.3.2.2
   (S)-2-[5-Amino-1-(5-phospho-D-ribosyl)imidazole-4-carboxamido]succinate ⇌ 5-Amino-1-(5-Phospho-D-ribosyl)imidazole-4-carboxamide + Fumarate  (cytosol)
   Genes: WP_009483688.1

4. Phosphoribosylaminoimidazolecarboxamide formyltransferase (AICART), EC 2.1.2.3
   10-Formyltetrahydrofolate + 5-Amino-1-(5-Phospho-D-ribosyl)imidazole-4-carboxamide ⇌ 5-Formamido-1-(5-phospho-D-ribosyl)imidazole-4-carboxamide + 5,6,7,8-Tetrahydrofolate  (cytosol)
   Genes: WP_009483134.1

5. IMP cyclohydrolase (IMPC), EC 3.5.4.10
   H2O + IMP ⇌ 5-Formamido-1-(5-phospho-D-ribosyl)imidazole-4-carboxamide  (cytosol)
   Genes: WP_009483134.1

6. Phosphoribosylglycinamide formyltransferase (GARFT), EC 2.1.2.2
   10-Formyltetrahydrofolate + N1-(5-Phospho-D-ribosyl)glycinamide ⇌ N2-Formyl-N1-(5-phospho-D-ribosyl)glycinamide + H+ + 5,6,7,8-Tetrahydrofolate  (cytosol)
   Genes: WP_009483142.1

7. Phosphoribosylformylglycinamidine synthase (PRFGS), EC 6.3.5.3
   ATP + N2-Formyl-N1-(5-phospho-D-ribosyl)glycinamide + L-Glutamine + H2O → ADP + 2-(Formamido)-N1-(5-phospho-D-ribosyl)acetamidine + L-Glutamate + H+ + Phosphate  (cytosol)
   Genes: WP_009760541.1

8. Phosphoribosylaminoimidazole synthase (PRAIS), EC 6.3.3.1
   ATP + 2-(Formamido)-N1-(5-phospho-D-ribosyl)acetamidine → ADP + 5-amino-1-(5-phospho-D-ribosyl)imidazole + 2 H+ + Phosphate  (cytosol)
   Genes: WP_009483231.1

9. Aspartate carbamoyltransferase (ASPCT), EC 2.1.3.2
   L-Aspartate + Carbamoyl phosphate → N-Carbamoyl-L-aspartate + H+ + Phosphate  (cytosol)
   Genes: WP_083841869.1

10. Dihydroorotase (DHORTS), EC 3.5.2.3
   (S)-Dihydroorotate + H2O ⇌ N-Carbamoyl-L-aspartate + H+  (cytosol)
   Genes: WP_009483417.1

11. CTP synthase (glutamine) (CTPS2), EC 6.3.4.2
   ATP + L-Glutamine + H2O + UTP → ADP + CTP + L-Glutamate + 2 H+ + Phosphate  (cytosol)
   Genes: WP_009483468.1

12. Dihydroorotic acid (menaquinone-8) (DHORD5)
   (S)-Dihydroorotate + Menaquinone 8 → Menaquinol 8 + Orotate  (cytosol)
   Genes: WP_009483413.1 and WP_009483414.1

13. Orotate phosphoribosyltransferase (ORPT), EC 2.4.2.10
   Orotidine 5'-phosphate + Diphosphate ⇌ Orotate + 5-Phospho-alpha-D-ribose 1-diphosphate  (cytosol)
   Genes: WP_009482370.1 or WP_009483209.1

14. Glutamine phosphoribosyldiphosphate amidotransferase (GLUPRT), EC 2.4.2.14
   L-Glutamine + H2O + 5-Phospho-alpha-D-ribose 1-diphosphate → L-Glutamate + Diphosphate + 5-Phospho-beta-D-ribosylamine  (cytosol)
   Genes: WP_009481549.1 or WP_083841853.1

15. Phosphoribosylglycinamide synthase (PRAGSr), EC 6.3.4.13
   ATP + Glycine + 5-Phospho-beta-D-ribosylamine ⇌ ADP + N1-(5-Phospho-D-ribosyl)glycinamide + H+ + Phosphate  (cytosol)
   Genes: WP_009483224.1

16. IMP dehydrogenase (IMPD), EC 1.1.1.205
   H2O + IMP + NAD+ → H+ + NADH + Xanthosine 5'-phosphate  (cytosol)
   Genes: WP_009760544.1

17. GMP synthase (GMPS), EC 6.3.5.2
   ATP + Ammonium + Xanthosine 5'-phosphate → AMP + GMP + 2 H+ + Diphosphate  (cytosol)
   Genes: WP_009481961.1

18. GMP synthase (GMPS2), EC 6.3.5.2
   ATP + L-Glutamine + H2O + Xanthosine 5'-phosphate → AMP + L-Glutamate + GMP + 2 H+ + Diphosphate  (cytosol)
   Genes: WP_009481961.1 or WP_009760540.1

19. Orotidine-5'-phosphate decarboxylase (OMPDC), EC 4.1.1.23
   H+ + Orotidine 5'-phosphate → CO2 + UMP  (cytosol)
   Genes: WP_009483412.1

20. Phosphoribosylaminoimidazolesuccinocarboxamide synthase (PRASCSi), EC 6.3.2.6
   5-amino-1-(5-phospho-D-ribosyl)imidazole-4-carboxylate + L-Aspartate + ATP → (S)-2-[5-Amino-1-(5-phospho-D-ribosyl)imidazole-4-carboxamido]succinate + ADP + H+ + Phosphate  (cytosol)
   Genes: WP_009483225.1

Genes: WP_009483688.1, WP_009483220.1, WP_009483134.1, WP_083841869.1, WP_009483468.1, WP_009483413.1, WP_009483414.1, WP_009483417.1, WP_009483142.1, WP_009481549.1, WP_083841853.1, WP_009481961.1, WP_009760540.1, WP_009760544.1, WP_009483412.1, WP_009482370.1, WP_009483209.1, WP_009483224.1, WP_009483231.1, WP_009483225.1, WP_009760541.1